A KEGG organism pathway
Organism: Neisseria dumasiana (Prokaryotes > Bacteria > Betaproteobacteria > Neisseria)
The steps and any description are KEGG's general ones. This genome's genes are matched to them by orthology.

Interactions and regulation (reference wiring, genes placed by orthology)
- Key: -> activation, -| inhibition, => induced expression, =| repressed expression, --- binding, -+- dissociation, ..> indirect effect, -/- lost interaction, ... state change.
- LVJ88_10340 [cheA] -> LVJ88_10335 [cheY] (phosphorylation)
- LVJ88_10330 [cheX] -| LVJ88_10335 [cheY] (dephosphorylation)
- D-Ribose -> rbsB

Genes
- rbsB (LVJ88_06765): ribose ABC transporter substrate-binding protein RbsB [K10439]
- LVJ88_10340: ATP-binding protein [K03407; EC 2.7.13.3]
- LVJ88_10335: response regulator [K03413]
- LVJ88_10330: chemotaxis protein CheX [K03409]

The pathway described above: Bacterial chemotaxis - Neisseria dumasiana
KEGG pathway ndu02030
Class: Cellular Processes > Cell motility

Chemotaxis is the process by which cells sense chemical gradients in their environment and then move towards more favorable conditions. In chemotaxis, events at the receptors control autophosphorylation of the CheA histidine kinase, and the phosphohistidine is the substrate for the response regulator CheY, which catalyzes the transfer of the phosphoryl group to a conserved aspartate. The resulting CheY-P can interact with the switch mechanism in the motor. This interaction causes a change in behavior, such as in direction or speed of rotation of flagella.
